A KEGG organism pathway
Organism: Tetragenococcus osmophilus (Prokaryotes > Bacteria > Bacilli > Tetragenococcus)
The steps and any description are KEGG's general ones. This genome's genes are matched to them by orthology.

Interactions and regulation (reference wiring, genes placed by orthology)
beta-Lactam antibiotics inhibits C7K38_09275 [mrcA], C7K38_11050 [pbp1b], C7K38_03830 [pbp2A], C7K38_10460 [pbp2B] and C7K38_07270 [pbp2X].
beta-Lactam antibiotics indirectly activates C7K38_01265 [oppA] group (C7K38_01265 [oppA], C7K38_03500 [oppA], C7K38_04830 [oppA], C7K38_06325 [oppA], C7K38_06335 [oppB], C7K38_06340 [oppC], C7K38_06345 [oppD], C7K38_06350 [oppF]).
C7K38_01265 [oppA] group indirectly activates C7K38_02885 [nagZ].

Genes
C7K38_02885: beta-hexosaminidase [K01207; EC 3.2.1.52]
C7K38_01265: peptide ABC transporter substrate-binding protein [K15580]
C7K38_03500: peptide ABC transporter substrate-binding protein [K15580]
C7K38_04830: peptide ABC transporter substrate-binding protein [K15580]
C7K38_06325: peptide ABC transporter substrate-binding protein [K15580]
C7K38_06335: ABC transporter permease [K15581]
C7K38_06340: ABC transporter permease [K15582]
C7K38_06345: ABC transporter ATP-binding protein [K15583]
C7K38_06350: ABC transporter ATP-binding protein [K10823]
C7K38_09275: penicillin-binding protein [K05366; EC 2.4.99.28, 3.4.16.4]
C7K38_11050: transglycosylase [K03693]
C7K38_03830: penicillin-binding protein [K12555; EC 2.4.99.28, 3.4.16.4]
C7K38_10460: penicillin-binding protein 2 [K00687]
C7K38_07270: cell division protein FtsI [K12556]

The pathway described above: beta-Lactam resistance - Tetragenococcus osmophilus
KEGG pathway too01501
Class: Human Diseases > Drug resistance: antimicrobial
